Sulfur metabolism - Saccharibacillus brassicae
KEGG pathway saca00920
Organism: Saccharibacillus brassicae (Prokaryotes > Bacteria > Bacilli > Saccharibacillus)
Genes are placed on KEGG's reference pathway by orthology. The organism may not use every step.
Class: Metabolism > Energy metabolism

[Assimilatory sulfate reduction, sulfate => H2S (module M00176, complete in this genome)]
(1) Sulfate <=> Adenylyl sulfate. ATP + Sulfate <=> Diphosphate + Adenylyl sulfate (R00529, EC 2.7.7.4). Catalysed by sulfate adenylyltransferase: sat (FFV09_07525).
(2) Adenylyl sulfate => 3'-Phosphoadenylyl sulfate. ATP + Adenylyl sulfate <=> ADP + 3'-Phosphoadenylyl sulfate (R00509, EC 2.7.1.25). Catalysed by adenylylsulfate kinase: cysC (FFV09_01125).
(3) 3'-Phosphoadenylyl sulfate => Sulfite. Thioredoxin + 3'-Phosphoadenylyl sulfate <=> Thioredoxin disulfide + Sulfite + Adenosine 3',5'-bisphosphate (R02021, EC 1.8.4.8). Catalysed by phosphoadenosine phosphosulfate reductase: FFV09_07530.
(4) Sulfite <=> Hydrogen sulfide. Hydrogen sulfide + 3 NADP+ + 3 H2O <=> Sulfite + 3 NADPH + 3 H+ (R00858, EC 1.8.1.2). Catalysed by sulfite reductase (NADPH) flavoprotein alpha-component: FFV09_21100; sulfite reductase (NADPH) hemoprotein beta-component: cysI (FFV09_21105).

[Cysteine biosynthesis, serine => cysteine (module M00021, complete in this genome)]
(1) L-Serine => O-Acetyl-L-serine. L-Serine + Acetyl-CoA <=> O-Acetyl-L-serine + CoA (R00586, EC 2.3.1.30). Catalysed by serine O-acetyltransferase: cysE (FFV09_07810).
(2) O-Acetyl-L-serine + Hydrogen sulfide => L-Cysteine. O-Acetyl-L-serine + Hydrogen sulfide <=> L-Cysteine + Acetate (R00897, EC 2.5.1.47). Catalysed by cysteine synthase: cysK (FFV09_10880), cysK (FFV09_20670).

[Further reactions]
  Thiosulfate => Tetrathionate. 2 Thiosulfate + Decylubiquinone <=> Tetrathionate + Decylubiquinol (R07177, EC 1.8.5.2). Catalysed by thiosulfate dehydrogenase (quinone) large subunit: FFV09_09450.
  3'-Phosphoadenylyl sulfate => Adenylyl sulfate. 3'-Phosphoadenylyl sulfate + H2O <=> Adenylyl sulfate + Orthophosphate (R00508, EC 3.1.3.7). Catalysed by bifunctional oligoribonuclease and PAP phosphatase NrnA: FFV09_19800.
  O-Succinyl-L-homoserine + Hydrogen sulfide => Succinate + L-Homocysteine. O-Succinyl-L-homoserine + Hydrogen sulfide <=> L-Homocysteine + Succinate (R01288, EC 2.5.1.48). Catalysed by cystathionine gamma-synthase: FFV09_17665.
  Thiosulfate => Sulfite. Thiosulfate + Cyanide ion <=> Sulfite + Thiocyanate (R01931, EC 2.8.1.1). Catalysed by thiosulfate/3-mercaptopyruvate sulfurtransferase: FFV09_04975.
  L-Homoserine => O-Succinyl-L-homoserine. Succinyl-CoA + L-Homoserine <=> CoA + O-Succinyl-L-homoserine (R01777, EC 2.3.1.46). Catalysed by homoserine O-acetyltransferase/O-succinyltransferase: FFV09_14480; homoserine O-succinyltransferase/O-acetyltransferase: metA (FFV09_17660).
  Alkanesulfonate => Sulfite. Alkanesulfonate + Reduced FMN + Oxygen <=> Aldehyde + FMN + Sulfite + H2O (R07210, EC 1.14.14.5). Catalysed by alkanesulfonate monooxygenase: FFV09_13100.
  Methanesulfonic acid => Sulfite. Methanesulfonic acid + Reduced FMN + Oxygen <=> FMN + Sulfite + H2O + Formaldehyde (R10206, EC 1.14.14.34, 1.14.14.5). Catalysed by alkanesulfonate monooxygenase: FFV09_13100.

[Other genes on the map]
  FFV09_14125: sulfate ABC transporter substrate-binding protein [K23163]
  FFV09_17220: sulfate ABC transporter substrate-binding protein [K23163]
  cysT (FFV09_14120): sulfate ABC transporter permease subunit CysT [K02046]
  cysT (FFV09_17205): sulfate ABC transporter permease subunit CysT [K02046]
  cysW (FFV09_14115): sulfate ABC transporter permease subunit CysW [K02047]
  FFV09_17210: sulfate ABC transporter permease subunit [K02047]
  FFV09_14110: ABC transporter ATP-binding protein [K02045; EC 7.3.2.3]
  cysA (FFV09_17215): sulfate ABC transporter ATP-binding protein [K02045; EC 7.3.2.3]

[Modules complete in this genome]
  Cysteine biosynthesis, serine => cysteine (M00021)
  Assimilatory sulfate reduction, sulfate => H2S (M00176)
